One subsystem of AGORA2 Methanosphaera stadtmanae DSM 3091, a genome-scale metabolic model of Methanosphaera stadtmanae DSM 3091, version 2.01: 8 reactions and 9 genes.
Reactions are grouped by the subsystem they have in other AGORA2 strains.

- 5-O-(1-Carboxyvinyl)-3-phosphoshikimate → chorismate + hydrogenphosphate in the cytoplasm. chorismate synthase (EC 4.2.3.5), encoded by 339860.6.559.peg.
- chorismate → Prephenate in the cytoplasm. chorismate mutase (EC 5.4.99.5), encoded by 339860.6.103_10.peg.
- L-Arogenate + Oxaloacetate ⇌ L-aspartate + Prephenate in the cytoplasm. L-arogenate:2-oxoglutarate aminotransferase (EC 2.6.1.57), encoded by 339860.6.1272_20.peg or 339860.6.354_21.peg or 339860.6.492_21_16.peg or 339860.6.492_21_16.peg.
- proton + Prephenate → Carbon dioxide + Water + keto-phenylpyruvate in the cytoplasm. prephenate dehydratase (EC 4.2.1.51), encoded by 339860.6.1364_13.peg.
- 2-Oxoglutarate + L-phenylalanine ⇌ L-glutamate + keto-phenylpyruvate in the cytoplasm. Phenylalanine Transaminase (EC 2.6.1.1, 2.6.1.42, 2.6.1.5, 2.6.1.57, 2.6.1.58, 2.6.1.9), encoded by 339860.6.1272_20.peg or 339860.6.354_21.peg or 339860.6.492_21_16.peg or 339860.6.492_21_16.peg.
- 3-Dehydroquinate → 3-Dehydroshikimate + Water in the cytoplasm. 3-dehydroquinate dehydratase, irreversible (EC 4.2.1.10), encoded by g.948.peg.1361.
- 3-Dehydroshikimate + proton + Nicotinamide adenine dinucleotide phosphate - reduced ⇌ Nicotinamide adenine dinucleotide phosphate + Shikimate in the cytoplasm. shikimate dehydrogenase (EC 1.1.1.25), encoded by g.948.peg.1424.
- ATP + Shikimate → ADP + proton + Shikimate 5-phosphate in the cytoplasm. shikimate kinase (EC 2.7.1.71), encoded by 339860.6.102_2.peg.

Subsystem: Phenylalanine metabolism